Komagataella_pastoris (Yeast-Species-GEMs, models): Taurine and hypotaurine metabolism
Organism: Komagataella pastoris
3 reactions and 3 genes.

1. g-glutamyltransferase, EC 2.3.2.2, 3.4.19.13
   glutathione + L-alanine -> L-cysteinylglycine + L-gamma-glutamyl-L-alanine  (cytoplasm)
   Genes: PAS_chr3_0561
   MetaNetX MNXR100451

2. glutamate decarboxylase, EC 4.1.1.15
   H+ + L-glutamate -> CO2 + gamma-aminobutyrate  (cytoplasm)
   Genes: PAS_chr3_0965
   KEGG R00261; MetaNetX MNXR95942

3. glutamate dehydrogenase (NAD), EC 1.4.1.2
   H2O + L-glutamate + NAD -> 2-oxoglutarate + ammonium + H+ + NADH  (cytoplasm)
   Genes: PAS_chr2-1_0311
   MetaNetX MNXR100085

Genes: PAS_chr3_0561, PAS_chr3_0965, PAS_chr2-1_0311